Oxidative phosphorylation in Helianthus annuus

Class: Energy metabolism. Proteins placed by automatic annotation (unreviewed entries).

Member: cytochrome-c oxidase (EC 7.1.1.9). Genes: HannXRQ_MTg0579341 (W0FGR8), HannXRQ_Chr10g0310851 (A0A251SEP7), HannXRQ_Chr08g0236111 (A0A251U8E9), HannXRQ_Chr05g0159721 (A0A251UU27), HannXRQ_Chr04g0127211 (A0A251V2S5), HannXRQ_Chr04g0127251 (A0A251V3C5), HannXRQ_Chr04g0127221 (A0A251V5L5)
  4 Fe(II)-[cytochrome c] + O2 + 8 H(+)(in) = 4 Fe(III)-[cytochrome c] + 2 H2O + 4 H(+)(out) [RHEA:11436]
